Glycerophospholipid metabolism in Sulfodiicoccus acidiphilus

Class: Membrane lipid metabolism. Proteins placed by automatic annotation (unreviewed entries).

Member: sn-glycerol-1-phosphate dehydrogenase (EC 1.1.1.261). Genes: egsA (HS1genome_0151, A0A348B0R0)
  sn-glycerol 1-phosphate + NAD(+) = dihydroxyacetone phosphate + NADH + H(+) [RHEA:21412]
  sn-glycerol 1-phosphate + NADP(+) = dihydroxyacetone phosphate + NADPH + H(+) [RHEA:21416]
Member: phosphoglycerol geranylgeranyltransferase (EC 2.5.1.41). Genes: HS1genome_0144 (A0A348B0Q3)
  sn-glycerol 1-phosphate + (2E,6E,10E)-geranylgeranyl diphosphate = sn-3-O-(geranylgeranyl)glycerol 1-phosphate + diphosphate [RHEA:23404]
Member: CDP-2,3-bis-(O-geranylgeranyl)-sn-glycerol synthase (EC 2.7.7.67). Genes: carS (HS1genome_0971, A0A348B330)
  2,3-bis-O-(geranylgeranyl)-sn-glycerol 1-phosphate + CTP + H(+) = CDP-2,3-bis-O-(geranylgeranyl)-sn-glycerol + diphosphate [RHEA:25690]
